Pathway: Mismatch repair - Acaryochloris sp. 'Moss Beach'
KEGG pathway acam03430
Organism: Acaryochloris sp. 'Moss Beach' (Prokaryotes > Bacteria > Cyanobacteriota > Acaryochloris)
Genes are placed on KEGG's reference pathway by orthology. The organism may not use every step.
Class: Genetic Information Processing > Replication and repair

[Genes]
pcrA (HRE53_05275): DNA helicase PcrA [K03657; EC 5.6.2.4]
HRE53_18115: ATP-dependent helicase [K03657; EC 5.6.2.4]
HRE53_13550: exodeoxyribonuclease VII large subunit [K03601; EC 3.1.11.6]
xseB (HRE53_13545): exodeoxyribonuclease VII small subunit [K03602; EC 3.1.11.6]
recJ (HRE53_01630): single-stranded-DNA-specific exonuclease RecJ [K07462; EC 3.1.-.-]
ssb (HRE53_30150): single-stranded DNA-binding protein [K03111]
HRE53_12730: single-stranded DNA-binding protein [K03111]
HRE53_03205: trans-splicing intein-formed DNA polymerase III subunit alpha C-terminal partner DnaE-C [K02337; EC 2.7.7.7]
HRE53_10065: DNA polymerase III subunit alpha [K02337; EC 2.7.7.7]
HRE53_12435: DNA polymerase III subunit beta [K02338; EC 2.7.7.7]
HRE53_24925: DNA polymerase III subunit delta' [K02341; EC 2.7.7.7]
HRE53_09620: 3'-5' exonuclease [K02342; EC 2.7.7.7]
ligA (HRE53_04425): NAD-dependent DNA ligase LigA [K01972; EC 6.5.1.2]
HRE53_12350: DNA adenine methylase [K06223; EC 2.1.1.72]
